Purine and Pyrimidine Biosynthesis in Sphingobacterium paucimobilis HER1398
Subsystem of EMBL GEMs Sphingobacterium paucimobilis HER1398, a genome-scale metabolic model of Sphingobacterium paucimobilis HER1398. It holds 22 reactions and 23 genes.
The model file names no subsystems; reactions are grouped by the subsystem or pathway that their identifiers have in BiGG, VMH, KEGG or MetaCyc, so a group may be only a fragment of its pathway.

1. Adenylosuccinate synthase (ADSS), EC 6.3.4.4
   L-Aspartate + GTP + IMP => N6-(1,2-Dicarboxyethyl)-AMP + GDP + 2 H+ + Phosphate  (cytosol)
   Genes: WP_021070153.1 or WP_031301923.1

2. Adenylsuccinate lyase (ADSL1r), EC 4.3.2.2
   N6-(1,2-Dicarboxyethyl)-AMP <=> AMP + Fumarate  (cytosol)
   Genes: WP_021069150.1

3. Adenylosuccinate lyase (ADSL2r), EC 4.3.2.2
   (S)-2-[5-Amino-1-(5-phospho-D-ribosyl)imidazole-4-carboxamido]succinate <=> 5-Amino-1-(5-Phospho-D-ribosyl)imidazole-4-carboxamide + Fumarate  (cytosol)
   Genes: WP_021069150.1

4. Phosphoribosylaminoimidazolecarboxamide formyltransferase (AICART), EC 2.1.2.3
   10-Formyltetrahydrofolate + 5-Amino-1-(5-Phospho-D-ribosyl)imidazole-4-carboxamide <=> 5-Formamido-1-(5-phospho-D-ribosyl)imidazole-4-carboxamide + 5,6,7,8-Tetrahydrofolate  (cytosol)
   Genes: WP_021070132.1

5. IMP cyclohydrolase (IMPC), EC 3.5.4.10
   H2O + IMP <=> 5-Formamido-1-(5-phospho-D-ribosyl)imidazole-4-carboxamide  (cytosol)
   Genes: WP_021070132.1

6. Phosphoribosylglycinamide formyltransferase (GARFT), EC 2.1.2.2
   10-Formyltetrahydrofolate + N1-(5-Phospho-D-ribosyl)glycinamide <=> N2-Formyl-N1-(5-phospho-D-ribosyl)glycinamide + H+ + 5,6,7,8-Tetrahydrofolate  (cytosol)
   Genes: WP_021070133.1

7. Phosphoribosylformylglycinamidine synthase (PRFGS), EC 6.3.5.3
   ATP + N2-Formyl-N1-(5-phospho-D-ribosyl)glycinamide + L-Glutamine + H2O => ADP + 2-(Formamido)-N1-(5-phospho-D-ribosyl)acetamidine + L-Glutamate + H+ + Phosphate  (cytosol)
   Genes: WP_021070731.1

8. Phosphoribosylaminoimidazole synthase (PRAIS), EC 6.3.3.1
   ATP + 2-(Formamido)-N1-(5-phospho-D-ribosyl)acetamidine => ADP + 5-amino-1-(5-phospho-D-ribosyl)imidazole + 2 H+ + Phosphate  (cytosol)
   Genes: WP_021070968.1

9. Aspartate carbamoyltransferase (ASPCT), EC 2.1.3.2
   L-Aspartate + Carbamoyl phosphate => N-Carbamoyl-L-aspartate + H+ + Phosphate  (cytosol)
   Genes: WP_021071325.1 or WP_021072112.1

10. Dihydroorotase (DHORTS), EC 3.5.2.3
   (S)-Dihydroorotate + H2O <=> N-Carbamoyl-L-aspartate + H+  (cytosol)
   Genes: WP_021070073.1 or WP_021070260.1

11. CTP synthase (glutamine) (CTPS2), EC 6.3.4.2
   ATP + L-Glutamine + H2O + UTP => ADP + CTP + L-Glutamate + 2 H+ + Phosphate  (cytosol)
   Genes: WP_021069145.1

12. Dihydoorotic acid dehydrogenase (quinone8) (DHORD2)
   (S)-Dihydroorotate + Ubiquinone-8 => Orotate + Ubiquinol-8  (cytosol)
   Genes: WP_022829361.1

13. Orotate phosphoribosyltransferase (ORPT), EC 2.4.2.10
   Orotidine 5'-phosphate + Diphosphate <=> Orotate + 5-Phospho-alpha-D-ribose 1-diphosphate  (cytosol)
   Genes: WP_021070651.1

14. Glutamine phosphoribosyldiphosphate amidotransferase (GLUPRT), EC 2.4.2.14
   L-Glutamine + H2O + 5-Phospho-alpha-D-ribose 1-diphosphate => L-Glutamate + Diphosphate + 5-Phospho-beta-D-ribosylamine  (cytosol)
   Genes: WP_021071573.1

15. Phosphoribosylglycinamide synthase (PRAGSr), EC 6.3.4.13
   ATP + Glycine + 5-Phospho-beta-D-ribosylamine <=> ADP + N1-(5-Phospho-D-ribosyl)glycinamide + H+ + Phosphate  (cytosol)
   Genes: WP_021071766.1

16. Dihydroorotic acid (menaquinone-8) (DHORD5)
   (S)-Dihydroorotate + Menaquinone 8 => Menaquinol 8 + Orotate  (cytosol)
   Genes: WP_022829361.1

17. Dihydoorotic acid dehydrogenase  irreversible (DHORDi), EC 1.3.99.11
   (S)-Dihydroorotate + O2 => Hydrogen peroxide + Orotate  (cytosol)
   Genes: WP_022829361.1

18. IMP dehydrogenase (IMPD), EC 1.1.1.205
   H2O + IMP + NAD+ => H+ + NADH + Xanthosine 5'-phosphate  (cytosol)
   Genes: WP_021069995.1

19. GMP synthase (GMPS2), EC 6.3.5.2
   ATP + L-Glutamine + H2O + Xanthosine 5'-phosphate => AMP + L-Glutamate + GMP + 2 H+ + Diphosphate  (cytosol)
   Genes: WP_021069262.1 or WP_081643214.1

20. Guanylate kinase  GMPdATP (GK2), EC 2.7.4.8
   DATP + GMP <=> DADP + GDP  (cytosol)
   Genes: WP_021069579.1

21. Orotidine-5'-phosphate decarboxylase (OMPDC), EC 4.1.1.23
   H+ + Orotidine 5'-phosphate => CO2 + UMP  (cytosol)
   Genes: WP_021072283.1

22. Phosphoribosylaminoimidazolesuccinocarboxamide synthase (PRASCSi), EC 6.3.2.6
   5-amino-1-(5-phospho-D-ribosyl)imidazole-4-carboxylate + L-Aspartate + ATP => (S)-2-[5-Amino-1-(5-phospho-D-ribosyl)imidazole-4-carboxamido]succinate + ADP + H+ + Phosphate  (cytosol)
   Genes: WP_021068837.1 or WP_021071370.1

Genes: WP_021069150.1, WP_021070153.1, WP_031301923.1, WP_021070132.1, WP_021071325.1, WP_021072112.1, WP_021069145.1, WP_022829361.1, WP_021070073.1, WP_021070260.1, WP_021070133.1, WP_021069579.1, WP_021071573.1, WP_021069262.1, WP_081643214.1, WP_021069995.1, WP_021072283.1, WP_021070651.1, WP_021071766.1, WP_021070968.1, WP_021068837.1, WP_021071370.1, WP_021070731.1